Menaquinone biosynthesis in Actinomyces weissii

Class: Quinol/quinone metabolism. Proteins placed by automatic annotation (unreviewed entries).

Sub-pathway: menaquinol from 1,4-dihydroxy-2-naphthoate
Step 1 of 2: 1,4-dihydroxy-2-naphthoate polyprenyltransferase (EC 2.5.1.74). Genes: menA (JG540_08440, A0A7T7M8V6)
  an all-trans-polyprenyl diphosphate + 1,4-dihydroxy-2-naphthoate + H(+) = a 2-demethylmenaquinol + CO2 + diphosphate [RHEA:26478]
Step 2 of 2: demethylmenaquinone methyltransferase (EC 2.1.1.163). Genes: menG (JG540_08385, A0A7T7S1W0)
  a 2-demethylmenaquinol + S-adenosyl-L-methionine = a menaquinol + S-adenosyl-L-homocysteine + H(+) [RHEA:42640]

Not placed at a step:
Member: o-succinylbenzoate synthase (EC 4.2.1.113). Genes: menC (JG540_08405, A0A7T7M8V4)
  (1R,6R)-6-hydroxy-2-succinyl-cyclohexa-2,4-diene-1-carboxylate = 2-succinylbenzoate + H2O [RHEA:10196]
Member: 2-succinyl-5-enolpyruvyl-6-hydroxy-3-cyclohexene-1-carboxylic-acid synthase (EC 2.2.1.9). Genes: menD (JG540_08400, A0A7T7MBI9)
  isochorismate + 2-oxoglutarate + H(+) = 5-enolpyruvoyl-6-hydroxy-2-succinyl-cyclohex-3-ene-1-carboxylate + CO2 [RHEA:25593]
Member: 1,4-dihydroxy-2-naphthoyl-CoA synthase (EC 4.1.3.36). Genes: menB (JG540_08410, A0A7T7M9A8)
  2-succinylbenzoyl-CoA + H(+) = 1,4-dihydroxy-2-naphthoyl-CoA + H2O [RHEA:26562]
